XMP biosynthesis via de novo pathway in Astyanax mexicanus

Class: Purine metabolism. Proteins placed by automatic annotation (unreviewed entries).

Sub-pathway: XMP from IMP
Step 1 of 1: IMP dehydrogenase (EC 1.1.1.205). Genes: IMPDH (W5JZI8)
  IMP + NAD(+) + H2O = XMP + NADH + H(+) [RHEA:11708]
